Glyoxylate cycle in Protaetiibacter intestinalis

Class: Carbohydrate metabolism. Proteins placed by automatic annotation (unreviewed entries).

Sub-pathway: (S)-malate from isocitrate
Step 2 of 2: malate synthase (EC 2.3.3.9). Genes: aceB (D7I47_07170, A0A387B378)
  glyoxylate + acetyl-CoA + H2O = (S)-malate + CoA + H(+) [RHEA:18181]
